Map3k15
Organism: Mus musculus (translated from human by orthology)
Modification: phosphorylation
Evidence: text mining, prediction, high-throughput screens or automatic expansion of pathway diagrams; not curated as such by hand; the effect may be indirect
Protein name: Mitogen-activated protein kinase kinase kinase 15

Proteins and sites reported downstream:
Wnk4: Ser575 [REACH, RLIMS-P, Sparser; PMID 26732173]